Lipoate biosynthesis in Oceanisphaera profunda SM1222

Genome GCF_002157895.1 (Gammaproteobacteria); 2 of 3 orthologous groups present.

- LipA, Lipoate synthase (COG0320; EC 2.8.1.8): CBP31_RS12120 (WP_087037641.1, 321 aa)
  [[Fe-S] cluster scaffold protein carrying a second [4Fe-4S](2+) cluster] + N(6)-octanoyl-L-lysyl-[protein] + 2 oxidized [2Fe-2S]-[ferredoxin] + 2 S-adenosyl-L-methionine + 4 H(+) = [[Fe-S] cluster scaffold protein] + N(6)-[(R)-dihydrolipoyl]-L-lysyl-[protein] + 4 Fe(3+) + 2 hydrogen sulfide + 2 5'-deoxyadenosine + 2 L-methionine + 2 reduced [2Fe-2S]-[ferredoxin]
- LipB, Lipoate-protein ligase B (COG0321; EC 2.3.1.181): CBP31_RS12125 (WP_087037643.1, 222 aa)
  octanoyl-[ACP] + L-lysyl-[protein] = N(6)-octanoyl-L-lysyl-[protein] + holo-[ACP] + H(+)
Not found in this genome: LplA (COG0095)
